RNA biosynthesis > transcriptional regulation > C2C2 transcription factor superfamily > GATA trancription factor families
Citrus clementina, MapMan bin assignment (PLAZA 5.0)

Identifier: 15.5.1.3
Parent bin: RNA biosynthesis > transcriptional regulation > C2C2 transcription factor superfamily
Child terms with annotated genes: RNA biosynthesis > transcriptional regulation > C2C2 transcription factor superfamily > GATA trancription factor families > transcription factor (A/B-GATA) (19); RNA biosynthesis > transcriptional regulation > C2C2 transcription factor superfamily > GATA trancription factor families > transcription factor (C-GATA) (4); RNA biosynthesis > transcriptional regulation > C2C2 transcription factor superfamily > GATA trancription factor families > transcription factor (D-GATA) (1)

RNA biosynthesis > transcriptional regulation > C2C2 transcription factor superfamily > GATA trancription factor families > transcription factor (A/B-GATA) (19):
LOC18034904, LOC18041257, LOC18055022, LOC18043105, LOC18046910, LOC18054419, LOC18049102, LOC18053014, LOC18036970, LOC18036464, LOC18055483, LOC18031534, LOC18036055, LOC18047164, LOC18041328, LOC18045715, LOC18055484, LOC18033244, LOC18034653

RNA biosynthesis > transcriptional regulation > C2C2 transcription factor superfamily > GATA trancription factor families > transcription factor (C-GATA) (4):
- LOC18041894 (GATA transcription factor 25)
- LOC18035731 (GATA transcription factor 28)
- LOC18034665 (GATA transcription factor 19)
- LOC18040824 (GATA transcription factor 24)

RNA biosynthesis > transcriptional regulation > C2C2 transcription factor superfamily > GATA trancription factor families > transcription factor (D-GATA) (1):
LOC18048708
